2-methylpropene degradation in Paragemmobacter aquarius
Subsystem of Gemmobacter-aquarius (paromita98/RECONSTRUCTION-OF-GENOME-SCALE-METABOLIC-MODEL), a genome-scale metabolic model of Paragemmobacter aquarius. It holds 21 reactions and 5 genes.

- 2 Acetyl-CoA <=> CoA + Acetoacetyl-CoA in the cytosol. Acetyl-CoA:acetyl-CoA C-acetyltransferase (EC 2.3.1.9), encoded by NZ_CP028918_1_103069_101873 or NZ_CP028918_1_300559_301755 or NZ_CP028918_1_3120854_3119691 or NZ_CP028918_1_3271499_3272707.
- NAD + (S)-3-Hydroxybutyryl-CoA <=> H+ + NADH + Acetoacetyl-CoA in the cytosol. (S)-3-Hydroxybutanoyl-CoA:NAD+ oxidoreductase (EC 1.1.1.35), encoded by NZ_CP028918_1_3273665_3275830.
- Acetyl-CoA + Butyryl-CoA <=> CoA + 3-Oxohexanoyl-CoA in the cytosol. butanoyl-CoA:acetyl-CoA C-butanoyltransferase (EC 2.3.1.9, 2.3.1.16), no gene assigned.
- NAD + (S)-Hydroxyhexanoyl-CoA <=> H+ + NADH + 3-Oxohexanoyl-CoA in the cytosol. (S)-Hydroxyhexanoyl-CoA:NAD+ oxidoreductase (EC 1.1.1.35), encoded by NZ_CP028918_1_3273665_3275830.
- NAD + (S)-3-Hydroxyhexadecanoyl-CoA <=> H+ + NADH + 3-Oxopalmitoyl-CoA in the cytosol. (S)-3-Hydroxyhexadecanoyl-CoA:NAD+ oxidoreductase (EC 1.1.1.35), encoded by NZ_CP028918_1_3273665_3275830.
- NAD + (S)-3-Hydroxydodecanoyl-CoA <=> H+ + NADH + 3-Oxododecanoyl-CoA in the cytosol. (S)-3-Hydroxydodecanoyl-CoA:NAD+ oxidoreductase (EC 1.1.1.35), encoded by NZ_CP028918_1_3273665_3275830.
- NAD + (S)-Hydroxydecanoyl-CoA <=> H+ + NADH + 3-Oxodecanoyl-CoA in the cytosol. (S)-Hydroxydecanoyl-CoA:NAD+ oxidoreductase (EC 1.1.1.35), encoded by NZ_CP028918_1_3273665_3275830.
- NAD + (S)-Hydroxyoctanoyl-CoA <=> H+ + NADH + 3-Oxooctanoyl-CoA in the cytosol. (S)-Hydroxyoctanoyl-CoA:NAD+ oxidoreductase (EC 1.1.1.35), encoded by NZ_CP028918_1_3273665_3275830.
- NAD + 3alpha,7alpha,24-Trihydroxy-5beta-cholestanoyl-CoA <=> H+ + NADH + 3alpha,7alpha-Dihydroxy-5beta-24-oxocholestanoyl-CoA in the cytosol. 3alpha,7alpha,24-trihydroxy-5beta-cholestanoyl-CoA:NAD+ oxidoreductase (EC 1.1.1.35), encoded by NZ_CP028918_1_3273665_3275830.
- NAD + 3alpha,7alpha,12alpha,24-Tetrahydroxy-5beta-cholestanoyl-CoA <=> H+ + NADH + 3alpha,7alpha,12alpha-Trihydroxy-5beta-24-oxocholestanoyl-CoA in the cytosol. 3alpha,7alpha,12alpha,24-tetrahydroxy-5beta-cholestanoyl-CoA:NAD+ oxidoreductase (EC 1.1.1.35), encoded by NZ_CP028918_1_3273665_3275830.
- NAD + (24R,25R)-3alpha,7alpha,12alpha,24-Tetrahydroxy-5beta-cholestan-26- oyl-CoA <=> H+ + NADH + 3alpha,7alpha,12alpha-Trihydroxy-5beta-24-oxocholestanoyl-CoA in the cytosol. 3alpha,7alpha,12alpha,24-tetrahydroxy-5beta-cholestanoyl-CoA:NAD+ oxidoreductase (EC 1.1.1.35), encoded by NZ_CP028918_1_3273665_3275830.
- NAD + (Hydroxymethylphenyl)succinyl-CoA <=> H+ + NADH + Benzoylsuccinyl-CoA in the cytosol. (3S)-3-Hydroxyacyl-CoA:NAD+ oxidoreductase (EC 1.1.1.35), encoded by NZ_CP028918_1_3273665_3275830.
- H+ + NADH + 3-Oxoadipyl-CoA => NAD + (3S)-3-Hydroxyadipyl-CoA in the cytosol. (S)-3-hydroxyacyl-CoA:NAD+ oxidoreductase (EC 1.1.1.35), encoded by NZ_CP028918_1_3273665_3275830.
- NAD + (S)-3-Hydroxyacyl-CoA <=> H+ + NADH + 3-Oxoacyl-CoA in the cytosol. (3S)-3-Hydroxyacyl-CoA:NAD+ oxidoreductase (EC 1.1.1.35), encoded by NZ_CP028918_1_3273665_3275830.
- H+ + NADH + 3-Oxotetradecanoyl-CoA => NAD + (S)-3-Hydroxytetradecanoyl-CoA in the cytosol. (S)-3-Hydroxytetradecanoyl-CoA:NAD+ oxidoreductase (EC 1.1.1.35), encoded by NZ_CP028918_1_3273665_3275830.
- NAD + 3-Hydroxy-OPC8-CoA <=> H+ + NADH + 3-Oxo-OPC8-CoA in the cytosol. rxn07680 (EC 1.1.1.35), encoded by NZ_CP028918_1_3273665_3275830.
- NAD + 3-Hydroxy-OPC6-CoA <=> H+ + NADH + 3-Oxo-OPC6-CoA in the cytosol. rxn07684 (EC 1.1.1.35), encoded by NZ_CP028918_1_3273665_3275830.
- NAD + 3-Hydroxy-OPC4-CoA <=> H+ + NADH + 3-Oxo-OPC4-CoA in the cytosol. rxn07688 (EC 1.1.1.35), encoded by NZ_CP028918_1_3273665_3275830.
- NAD + 3-Hydroxy-5-methylhex-4-enoyl-CoA <=> H+ + NADH + 5-Methyl-3-oxo-4-hexenoyl-CoA in the cytosol. 3-hydroxy-5-methylhex-4-enoyl-CoA:NAD+ oxidoreductase (EC 1.1.1.35), encoded by NZ_CP028918_1_3273665_3275830.
- NAD + (S)-3-Hydroxyoctadecanoyl-CoA => H+ + NADH + 3-Oxostearoyl-CoA in the cytosol. 3-hydroxyacyl-CoA dehydrogenase (3-oxooctadecanoyl-CoA) (EC 1.1.1.35), encoded by NZ_CP028918_1_3273665_3275830.
- NAD + (2R)-3-hydroxy-2-methylpropanoate <=> H+ + NADH + (2S)-2-methyl-3-oxopropanoate in the cytosol. 3-Hydroxy-2-methylpropanoate:NAD+ oxidoreductase (EC 1.1.1.35), encoded by NZ_CP028918_1_3273665_3275830.